Tetrahydrofolate biosynthesis in Clostridium senegalense

Class: Cofactor biosynthesis. Proteins placed by automatic annotation (unreviewed entries).

Sub-pathway: 2-amino-4-hydroxy-6-hydroxymethyl-7,8-dihydropteridine diphosphate from 7,8-dihydroneopterin triphosphate
Step 4 of 4: 2-amino-4-hydroxy-6-hydroxymethyldihydropteridine diphosphokinase (EC 2.7.6.3); dihydroneopterin aldolase (EC 4.1.2.25). Genes: folK (G3M99_08710, A0A6M0H5Q5)
  6-hydroxymethyl-7,8-dihydropterin + ATP = (7,8-dihydropterin-6-yl)methyl diphosphate + AMP + H(+) [RHEA:11412]
  7,8-dihydroneopterin = 6-hydroxymethyl-7,8-dihydropterin + glycolaldehyde [RHEA:10540]

Sub-pathway: 7,8-dihydrofolate from 2-amino-4-hydroxy-6-hydroxymethyl-7,8-dihydropteridine diphosphate and 4-aminobenzoate
Step 1 of 2: dihydropteroate synthase (EC 2.5.1.15). Genes: folP (G3M99_08715, A0A6M0H4C2)
  (7,8-dihydropterin-6-yl)methyl diphosphate + 4-aminobenzoate = 7,8-dihydropteroate + diphosphate [RHEA:19949]

Not placed at a step:
Other members. Genes: G3M99_02035 (A0A6M0H1A1)
